Organism: Selaginella moellendorffii
Source: MapMan bin assignment (PLAZA 5.0)

Genes assigned to this bin (1):
- SMO347G0417

MapMan bin: Chromatin organisation > organelle machinery > plastid nucleoid-associated activities > regulatory protein (TCP34)
Identifier: 12.6.2.2
Parent bin: Chromatin organisation > organelle machinery > plastid nucleoid-associated activities
